Vesicle trafficking > ER export trafficking > protein cargo receptor activities > membrane protein cargo receptor (CNIH)
Medicago truncatula, MapMan bin assignment (PLAZA 5.0)

Identifier: 22.1.2.2
Parent bin: Vesicle trafficking > ER export trafficking > protein cargo receptor activities

Genes assigned to this bin (5):
- Medtr0311s0030
- Medtr4g102010
- Medtr5g011690
- Medtr7g074930
- Medtr7g092530
